Organism: Oropetium thomaeum
Source: MapMan bin assignment (PLAZA 5.0)

Genes assigned to this bin (1):
- Ot_Chr1_g18301

MapMan bin: Cell cycle organisation > DNA replication > maturation > ribonuclease H2 complex > subunit C
Identifier: 13.2.4.1.3
Parent bin: Cell cycle organisation > DNA replication > maturation > ribonuclease H2 complex
